Organism: Zea mays
Source: MapMan bin assignment (PLAZA 5.0)

Genes assigned to this bin (83):
Zm00001eb196430, LOC100383480, LOC100279420, Zm00001eb301410, Zm00001eb266920, LOC100273879, LOC100502252, LOC100281548, LOC100216906, Zm00001eb422620, LOC100384069, LOC103640045, LOC100383464, LOC103625927, Zm00001eb019640, LOC100501842, Zm00001eb405080, Zm00001eb268460, Zm00001eb067930, Zm00001eb326550, LOC103652715, LOC100283946, LOC103630207, LOC100281386, LOC100191728,
LOC100381701, LOC103630535, LOC100279528, LOC103652667, LOC100194157, LOC103643942, LOC103630377, LOC100127531, LOC103636850, Zm00001eb049880, Zm00001eb136150, LOC107228384, Zm00001eb392980, Zm00001eb112130, LOC100274201, LOC103630560, Zm00001eb067940, LOC103654627, GRAS14, LOC100382187, LOC103633720, LOC100279519, GRAS5, Zm00001eb266930, LOC103646038,
Zm00001eb082700, LOC100501406, Zm00001eb405090, GRAS43, LOC100274320, Zm00001eb398990, LOC100279263, LOC103638811, LOC103647790, LOC100381402, LOC100281784, LOC103655152, LOC100281447, LOC103634103, LOC103640385, GRAS68, Zm00001eb355870, Zm00001eb136140, LOC103626839, SCR, Zm00001eb062760, LOC100272800, LOC103650192, LOC100383117, LOC103635363,
LOC100273177, Zm00001eb081760, Zm00001eb291030, Zm00001eb327660, LOC542138, LOC103636297, LOC103647799, LOC103644410

MapMan bin: RNA biosynthesis > transcriptional regulation > transcription factor (GRAS)
Identifier: 15.5.12
Parent bin: RNA biosynthesis > transcriptional regulation
